Sulfur relay system - Tsukamurella sp. PLM1
KEGG pathway tsd04122
Organism: Tsukamurella sp. PLM1 (Prokaryotes > Bacteria > Actinomycetota > Tsukamurella)
Projected from a reference pathway through KEGG orthologs, so not all of it need apply to this organism.
Class: Genetic Information Processing > Folding, sorting and degradation

Interactions and regulation (reference wiring, genes placed by orthology)
- MTP03_34050 [iscS] activates MTP03_36810 [TST]/MTP03_40040 [TST].
- MTP03_07710 [moaD]/MTP03_13740 [moaD] binds MTP03_35690 [moeZR].
- MTP03_07710 [moaD]/MTP03_13740 [moaD] activates moaE.
- MTP03_34050 [iscS] activates MTP03_35690 [moeZR].

Genes
- MTP03_34050: hypothetical protein [K04487; EC 2.8.1.7]
- MTP03_36810: sulfurtransferase [K01011; EC 2.8.1.1, 2.8.1.2]
- MTP03_40040: putative thiosulfate sulfurtransferase [K01011; EC 2.8.1.1, 2.8.1.2]
- moaE (MTP03_07690): molybdenum cofactor biosynthesis protein MoaE [K03635; EC 2.8.1.12]
- MTP03_07710: putative molybdenum cofactor biosynthesis protein D2 / thiamineS [K03636]
- MTP03_13740: putative thiamineS [K03636]
- MTP03_35690: adenylyltransferase/sulfurtransferase MoeZ [K21147; EC 2.7.7.80, 2.7.7.-, 2.8.1.11, 2.8.1.-]
- moaC2 (MTP03_07670): cyclic pyranopterin monophosphate synthase accessory protein 2 [K03637; EC 4.6.1.17]
- MTP03_42230: putative thiamine biosynthesis protein ThiS [K03154]
- MTP03_13750: hypothetical protein [K21148; EC 2.5.1.113]
- MTP03_13730: peptidase [K21140; EC 3.13.1.6]
